Ribosome 50S subunit in Lapidilactobacillus dextrinicus LH506

Genome GCF_008831385.1 (Bacilli); 32 of 33 orthologous groups present.

- RplA, Ribosomal protein L1 (COG0081): LH506_RS06050 (WP_057754533.1, 229 aa)
- RplB, Ribosomal protein L2 (COG0090): LH506_RS02975 (WP_057756718.1, 277 aa)
- RplC, Ribosomal protein L3 (COG0087): LH506_RS02960 (WP_057756713.1, 211 aa)
- RplD, Ribosomal protein L4 (COG0088): LH506_RS02965 (WP_057756715.1, 207 aa)
- RplE, Ribosomal protein L5 (COG0094): LH506_RS03020 (WP_057756739.1, 180 aa)
- RplF, Ribosomal protein L6P/L9E (COG0097): LH506_RS03035 (WP_057756746.1, 176 aa)
- RplI, Ribosomal protein L9 (COG0359): LH506_RS00055 (WP_057756314.1, 150 aa)
- RplJ, Ribosomal protein L10 (COG0244): LH506_RS06045 (WP_057754536.1, 167 aa)
- RplK, Ribosomal protein L11 (COG0080): LH506_RS06055 (WP_057754530.1, 141 aa)
- RplL, Ribosomal protein L7/L12 (COG0222): LH506_RS06040 (WP_057754539.1, 122 aa)
- RplM, Ribosomal protein L13 (COG0102): LH506_RS03120 (WP_057756779.1, 147 aa)
- RplN, Ribosomal protein L14 (COG0093): LH506_RS03010 (WP_057756735.1, 122 aa)
- RplO, Ribosomal protein L15 (COG0200): LH506_RS03055 (WP_057756753.1, 146 aa)
- RplP, Ribosomal protein L16/L10AE (COG0197): LH506_RS02995 (WP_057756732.1, 144 aa)
- RplQ, Ribosomal protein L17 (COG0203): LH506_RS03095 (WP_057756769.1, 126 aa)
- RplR, Ribosomal protein L18 (COG0256): LH506_RS03040 (WP_057756748.1, 122 aa)
- RplS, Ribosomal protein L19 (COG0335): LH506_RS06120 (WP_057754502.1, 115 aa)
- RplT, Ribosomal protein L20 (COG0292): LH506_RS06705 (WP_057757783.1, 119 aa)
- RplU, Ribosomal protein L21 (COG0261): LH506_RS06315 (WP_057754383.1, 103 aa)
- RplV, Ribosomal protein L22 (COG0091): LH506_RS02985 (WP_057756722.1, 117 aa)
- RplW, Ribosomal protein L23 (COG0089): LH506_RS02970 (WP_057756716.1, 94 aa)
- RplX, Ribosomal protein L24 (COG0198): LH506_RS03015 (WP_057756737.1, 110 aa)
- RpmA, Ribosomal protein L27 (COG0211): LH506_RS06310 (WP_057754386.1, 96 aa)
- RpmB, Ribosomal protein L28 (COG0227): LH506_RS06195 (WP_057754453.1, 61 aa)
- RpmC, Ribosomal protein L29 (COG0255): LH506_RS03000 (WP_057756733.1, 64 aa)
- RpmD, Ribosomal protein L30/L7E (COG1841): LH506_RS03050 (WP_057756752.1, 61 aa)
- RpmE, Ribosomal protein L31 (COG0254): LH506_RS02710 (WP_057753511.1, 85 aa)
- RpmF, Ribosomal protein L32 (COG0333): LH506_RS05785 (WP_057754852.1, 62 aa)
- RpmG, Ribosomal protein L33 (COG0267): LH506_RS06070 (WP_083479494.1, 49 aa), LH506_RS06380 (WP_057754348.1, 49 aa)
- RpmH, Ribosomal protein L34 (COG0230): LH506_RS09025 (WP_057756286.1, 46 aa)
- RpmI, Ribosomal protein L35 (COG0291): LH506_RS06710 (WP_057757786.1, 66 aa)
- RpmJ, Ribosomal protein L36 (COG0257): LH506_RS03075 (WP_057756760.1, 38 aa)
Not found in this genome: RplY (COG1825)
